# Carbohydrate metabolism > gluconeogenesis

Organism: Glycine max
Source: MapMan bin assignment (MapMan store resource 533)

Carbohydrate metabolism > gluconeogenesis > phosphoenolpyruvate carboxykinase (6):
LOC100777147 LOC100777507 LOC100781710 LOC100786257 LOC100789390 LOC100791015

Carbohydrate metabolism > gluconeogenesis > pyruvate orthophosphate dikinase activity (4):
- LOC100137073 (pyruvate orthophosphate dikinase regulatory protein)
- LOC100786435 (pyruvate, phosphate dikinase, chloroplastic)
- LOC100794046 (pyruvate, phosphate dikinase regulatory protein 1, chloroplastic)
- LOC100797319 (pyruvate, phosphate dikinase, chloroplastic)

Carbohydrate metabolism > gluconeogenesis > cytosolic fructose-1,6-bisphosphatase (4):
LOC100815943, LOC100807451, LOC100812684, LOC100797157

Identifier: 3.10
Parent bin: Carbohydrate metabolism
Child terms with annotated genes: Carbohydrate metabolism > gluconeogenesis > phosphoenolpyruvate carboxykinase (6); Carbohydrate metabolism > gluconeogenesis > pyruvate orthophosphate dikinase activity (4); Carbohydrate metabolism > gluconeogenesis > cytosolic fructose-1,6-bisphosphatase (4)
